Organism: Quercus suber
Source: CorkoakCyc enzyme list, placed on PMN pathways by enzyme name (computationally predicted pathway/genome database)

Reaction steps:
1. gibberellin A12 + 2-oxoglutarate + dioxygen => gibberellin A15 (open lactone form) + succinate + CO2 (EC 1.14.11)
   enzyme: (gibberellin-12), 2-oxoglutarate:oxygen oxidoreductase, encoded by LOC112016621, LOC112016650, LOC112016670, LOC112005533, LOC112021158, LOC112029467, LOC112029478, LOC112029575, LOC112030703, LOC111986534, LOC112039825, LOC112016205, LOC112016227
2. gibberellin A15 (open lactone form) + dioxygen + 2-oxoglutarate => gibberellin A24 + H2O + CO2 + succinate (EC 1.14.11)
   enzyme: (gibberellin-15), 2-oxoglutarate:oxygen oxidoreductase, encoded by LOC112016621, LOC112016650, LOC112016670, LOC112005533, LOC112021158, LOC112029467, LOC112029478, LOC112029575, LOC112030703, LOC111986534, LOC112039825, LOC112016205, LOC112016227
3. gibberellin A24 + dioxygen + 2-oxoglutarate => H+ + gibberellin A9 + 2 CO2 + succinate (EC 1.14.11)
   enzyme: (gibberellin-24), 2-oxoglutarate:oxygen oxidoreductase, encoded by LOC112016621, LOC112016650, LOC112016670, LOC112002902, LOC112005533, LOC112021158, LOC111993123, LOC112022779, LOC112024388, LOC112024389, LOC112029467, LOC112029478, LOC112029575, LOC112030703, LOC111986534, LOC112000035, LOC112039825, LOC112016205, LOC112016227
4. gibberellin A9 + 2-oxoglutarate + dioxygen => gibberellin A4 + succinate + CO2 (EC 1.14.11)
   no enzyme is linked to this step in the database
5. gibberellin A24 + 2-oxoglutarate + dioxygen => H+ + gibberellin A25 + CO2 + succinate (EC 1.14.11)
   no enzyme is linked to this step in the database
   follows step 2
6. gibberellin A25 + 2-oxoglutarate + dioxygen => gibberellin A13 + succinate + CO2 (EC 1.14.11)
   no enzyme is linked to this step in the database
7. gibberellin A24 + 2-oxoglutarate + dioxygen => gibberellin A36 + succinate + CO2 (EC 1.14.11)
   no enzyme is linked to this step in the database
   follows step 2

Genes (19): LOC112016621, LOC112016650, LOC112016670, LOC112005533, LOC112021158, LOC112029467, LOC112029478, LOC112029575, LOC112030703, LOC111986534, LOC112039825, LOC112016205, LOC112016227, LOC112002902, LOC111993123, LOC112022779, LOC112024388, LOC112024389, LOC112000035

This is the pathway gibberellin biosynthesis I (non C-3, non C-13 hydroxylation)

Identifier: PWY-5070
Synonyms: gibberellin biosynthesis I (late C-3 hydroxylation); gibberellin biosynthesis I (late C-13 hydroxylation)
Pathway class: Gibberellin biosynthesis
Linked pathways: gibberellin A12 -> GA12 biosynthesis
Evidence in the reference record: experimental
References: PMID 5638147, 11986764, 15075394

Summary (from the reference record of this pathway):
General Information: At the time of this review, 136 fully characterized gibberellins (starting with GA1 [PMID 5638147]) have been identified in more than a hundred vascular plant species, seven bacteria and seven fungi [PMID 11986764]. Of these gibberellins only a few have biological activity. Many of the GAs identified early in the history of the discovery of these hormones are the ones which possess the highest biological activity. These include GA1, GA3, GA4, GA5, GA6 and GA7. GA1 is the most active GA for stem elongation in Zea mays and Pisum sativum, while GA4 is the most active GA in Cucurbitaceae and in Arabidopsis thaliana. GA3 (gibberellic acid), on the other hand, has been identified in more than 40 plants and is the major GA in the fungus Gibberella fujikuroi. GA3 is used commercially to promote seed germination, stem elongation and fruit growth. In Lolium, GA5 and GA6 have been shown to enhance flowering, whilst GA1 and GA4 enhanced stem elongation [PMID 12475622]. Gibberellins are diterpenes which, in higher plants, are synthesized in the plastids from glyceraldehyde-3-phosphate and pyruvate via the isopentenyl diphosphate (IPP). They all have either 19 or 20 carbon units grouped into either four or five ring systems (see C20 skeleton and C19 skeleton, respectively). The fifth ring is a lactone ring. GAs containing a tetracyclic ent-gibberellane structure (C20 skeleton) are called C20-GAs, whereas GAs containing a pentacyclic 20-nor-ent-gibberellane structure (C19 skeleton) are called C19-GAs. C20-GAs do not usually have biological activity but can be metabolized to active C19-GAs (note that not all C19-GAs are bioactive). Gibberellins are believed to be synthesized in young tissues of the shoot and also the developing seed. It is uncertain whether young root tissues also produce gibberellins. There is also some evidence that leaves may be the source of some biosynthesis. Active gibberellins show many physiological effects, each depending on the type of gibberellin present as well as the species of plant. Some of the physiological processes stimulated by gibberellins are: i) stimulation of stem elongation by stimulating cell division and elongation, ii) stimulation of bolting/flowering in response to long days, iii) interruption of seed dormancy in plants requiring stratification or light to induce germination, iv) stimulation of enzyme production (α-amylases) in germinating cereal grains for mobilization of seed reserves, v) induction of maleness in dioecious flowers (sex expression), vi) parthenocarpic (seedless) fruit development, and vii) delay of senescence in leaves and citrus fruits. Certain commercial chemicals which are used to stunt growth do so in part because they block the synthesis of gibberellins. Some of these chemicals are phosphon D, amo-1618, cycocel, ancymidol and paclobutrazol (more inhibitors of GA biosynthesis can be found in ). During active growth, the plant will maintain giberellin homeostasis by metabolizing most gibberellins by rapid hydroxylation to inactive conjugates. Active gibberellin A3 is degraded much slower which helps to explain the symptoms observed in the disease bakanae caused by the rice pathogen Gibberella fujikuroi. This pathogen produces large amounts of GA3 which it secretes. Inactive conjugates might be stored or translocated via the phloem and xylem before their release (activation) at the proper time and in the proper tissue. This Pathways: GA12, the first true gibberellin is synthesized in plastids (see GA12 biosynthesis). It is then further oxidized in the cytosol to a wide range of gibberellins. Depending on the sequence of hydroxylation at the 3β- and 13-positions, parallel pathways branch from GA12 to the C19-GAs, the number and prevalence of these branch pathways varying from species to species. The presence of the non 3, 13-hydroxylation branch pathway (also known as late 3, 13-hydroxylation), a pathway originating from GA12 and leading to the hydroxylated C19 GA4 has been demonstrated in many species including rice, wheat and Arabidopsis thaliana [PMID 15075394, 16160850, 2236013]. Enzymes: The reactions of this pathway are catalyzed by 2-oxoglutarate-dependent dioxygenases. The first enzyme, gibberellin 20-oxidase, catalyzes the removal of C-20, thereby forming the C19-skeleton in GA4. This enzyme performs the sequential oxidation of C-20 to the alcohol and aldehyde, followed by the removal of the C atom through formation of the 4, 10-lactone ring. The alcohol intermediate (GA15) must be in its open lactone form (free alcohol) to be catalyzed by the enzyme. It is however extracted from plants in its closed δ-lactone form (gibberellin A15 (closed lactone form)) which is no longer oxidized by GA20-oxidases. Although it is not certain whether this form occurs naturally in planta or is an artifact of the extraction procedure, it is interesting to note that spinach cell-free extracts contain an enzyme able to catalyze the conversion of the δ-lactone form to its free alcohol form. Additional oxidation reactions leading to the formation of growth-active GAs such as GA4 are performed by gibberellin 3-oxidases which, depending on the species, are varyingly regiospecific.
